L-threonine biosynthesis in Alkalicoccobacillus porphyridii

Class: Amino-acid biosynthesis. Proteins placed by automatic annotation (unreviewed entries).

Sub-pathway: L-threonine from L-aspartate
Step 1 of 5: aspartate kinase (EC 2.7.2.4). Genes: dapG (FN960_11700, A0A553ZYD5), FN960_09885 (A0A553ZYX7)
  L-aspartate + ATP = 4-phospho-L-aspartate + ADP [RHEA:23776]
Step 2 of 5: aspartate-semialdehyde dehydrogenase (EC 1.2.1.11). Genes: asd (FN960_11695, A0A553ZYC3)
  L-aspartate 4-semialdehyde + phosphate + NADP(+) = 4-phospho-L-aspartate + NADPH + H(+) [RHEA:24284]
Step 3 of 5: homoserine dehydrogenase (EC 1.1.1.3). Genes: FN960_01275 (A0A554A3E7), FN960_02465 (A0A554A425)
  L-homoserine + NADP(+) = L-aspartate 4-semialdehyde + NADPH + H(+) [RHEA:15761]
Step 4 of 5: homoserine kinase (EC 2.7.1.39). Genes: thrB (FN960_01265, A0A554A3E5)
  L-homoserine + ATP = O-phospho-L-homoserine + ADP + H(+) [RHEA:13985]
Step 5 of 5: threonine synthase (EC 4.2.3.1). Genes: FN960_01270 (A0A554A3D9)
  O-phospho-L-homoserine + H2O = L-threonine + phosphate [RHEA:10840]
